Organism: Helicobacter felis ATCC 49179. Proteins placed by automatic annotation (unreviewed entries).

Sub-pathway: D-glyceraldehyde 3-phosphate and beta-D-fructose 6-phosphate from D-ribose 5-phosphate and D-xylulose 5-phosphate (non-oxidative stage)
Step 2 of 3: transaldolase (EC 2.2.1.2). Genes: tal (Hfelis_11350, E7A8T8)
  D-sedoheptulose 7-phosphate + D-glyceraldehyde 3-phosphate = D-erythrose 4-phosphate + beta-D-fructose 6-phosphate [RHEA:17053]

Sub-pathway: D-ribulose 5-phosphate from D-glucose 6-phosphate (oxidative stage)
Step 1 of 3: glucose-6-phosphate dehydrogenase (NADP(+)) (EC 1.1.1.49); glucose-6-phosphate dehydrogenase [NAD(P)(+)] (EC 1.1.1.363). Genes: zwf (Hfelis_04930, E7A9U9)
  D-glucose 6-phosphate + NADP(+) = 6-phospho-D-glucono-1,5-lactone + NADPH + H(+) [RHEA:15841]
Step 2 of 3: 6-phosphogluconolactonase (EC 3.1.1.31). Genes: pgl (Hfelis_04940, E7A9V0)
  6-phospho-D-glucono-1,5-lactone + H2O = 6-phospho-D-gluconate + H(+) [RHEA:12556]

Pathway: pentose phosphate pathway (carbohydrate degradation) in Helicobacter felis ATCC 49179.
